Organism: Trochodendron aralioides
Source: MapMan bin assignment (PLAZA 5.0)

Genes assigned to this bin (4):
TAR633G2203 TAR633G1423 TAR365G0113 TAR362G0641

MapMan bin: Protein modification > cysteine disulfide formation > endoplasmic reticulum > protein disulfide isomerase (PDI-A)
Identifier: 18.12.1.5
Parent bin: Protein modification > cysteine disulfide formation > endoplasmic reticulum
